Pathway: Lysine biosynthesis - Chlorobium chlorochromatii
KEGG pathway cch00300
Organism: Chlorobium chlorochromatii (Prokaryotes > Bacteria > Chlorobiota > Chlorobium)
Projected from a reference pathway through KEGG orthologs, so not all of it need apply to this organism.
Class: Metabolism > Amino acid metabolism

Lysine biosynthesis, succinyl-DAP pathway, aspartate => lysine (module M00016, partly present)
1) L-Aspartate => 4-Phospho-L-aspartate. ATP + L-Aspartate <=> ADP + 4-Phospho-L-aspartate (R00480, EC 2.7.2.4). Catalysed by aspartate kinase: Cag_2023; bifunctional aspartokinase / homoserine dehydrogenase 1: Cag_0142.
2) 4-Phospho-L-aspartate => L-Aspartate 4-semialdehyde. L-Aspartate 4-semialdehyde + Orthophosphate + NADP+ <=> 4-Phospho-L-aspartate + NADPH + H+ (R02291, EC 1.2.1.11). Catalysed by aspartate-semialdehyde dehydrogenase: Cag_0282.
3) L-Aspartate 4-semialdehyde => (2S,4S)-4-Hydroxy-2,3,4,5-tetrahydrodipicolinate. L-Aspartate 4-semialdehyde + Pyruvate <=> (2S,4S)-4-Hydroxy-2,3,4,5-tetrahydrodipicolinate + H2O (R10147, EC 4.3.3.7). Catalysed by 4-hydroxy-tetrahydrodipicolinate synthase: Cag_1734.
4) (2S,4S)-4-Hydroxy-2,3,4,5-tetrahydrodipicolinate => 2,3,4,5-Tetrahydrodipicolinate. 2,3,4,5-Tetrahydrodipicolinate + NAD+ + H2O <=> (2S,4S)-4-Hydroxy-2,3,4,5-tetrahydrodipicolinate + NADH + H+ (R04198, EC 1.17.1.8). Catalysed by 4-hydroxy-tetrahydrodipicolinate reductase: Cag_1805. Alternatively: 2,3,4,5-Tetrahydrodipicolinate + NADP+ + H2O <=> (2S,4S)-4-Hydroxy-2,3,4,5-tetrahydrodipicolinate + NADPH + H+ (R04199, EC 1.17.1.8). Catalysed by 4-hydroxy-tetrahydrodipicolinate reductase: Cag_1805.
5) 2,3,4,5-Tetrahydrodipicolinate => N-Succinyl-2-L-amino-6-oxoheptanedioate. Succinyl-CoA + 2,3,4,5-Tetrahydrodipicolinate + H2O <=> CoA + N-Succinyl-2-L-amino-6-oxoheptanedioate (R04365, EC 2.3.1.117). Catalysed by 2,3,4,5-tetrahydropyridine-2,6-dicarboxylate N-succinyltransferase: Cag_1990.
6) N-Succinyl-2-L-amino-6-oxoheptanedioate <=> N-Succinyl-LL-2,6-diaminoheptanedioate. N-Succinyl-LL-2,6-diaminoheptanedioate + 2-Oxoglutarate <=> N-Succinyl-2-L-amino-6-oxoheptanedioate + L-Glutamate (R04475, EC 2.6.1.17). Catalysed by acetylornithine/N-succinyldiaminopimelate aminotransferase: Cag_0503.
7) N-Succinyl-LL-2,6-diaminoheptanedioate => LL-2,6-Diaminoheptanedioate. Reaction R02734. No gene is listed for this step.
8) LL-2,6-Diaminoheptanedioate <=> meso-2,6-Diaminoheptanedioate (R02735, EC 5.1.1.7). Catalysed by diaminopimelate epimerase: Cag_0342.
9) meso-2,6-Diaminoheptanedioate => L-Lysine. meso-2,6-Diaminoheptanedioate <=> L-Lysine + CO2 (R00451, EC 4.1.1.20). Catalysed by diaminopimelate decarboxylase: Cag_1109.

Further reactions
  meso-2,6-Diaminoheptanedioate => UDP-N-acetylmuramoyl-L-alanyl-gamma-D-glutamyl-meso-2,6-diaminopimelate. ATP + UDP-N-acetylmuramoyl-L-alanyl-D-glutamate + meso-2,6-Diaminoheptanedioate <=> ADP + Orthophosphate + UDP-N-acetylmuramoyl-L-alanyl-gamma-D-glutamyl-meso-2,6-diaminopimelate (R02788, EC 6.3.2.13). Catalysed by UDP-N-acetylmuramoyl-L-alanyl-D-glutamate--2,6-diaminopimelate ligase: Cag_0050.
  UDP-N-acetylmuramoyl-L-alanyl-gamma-D-glutamyl-meso-2,6-diaminopimelate => UDP-N-acetylmuramoyl-L-alanyl-D-glutamyl-6-carboxy-L-lysyl-D-alanyl-D-alanine. ATP + UDP-N-acetylmuramoyl-L-alanyl-gamma-D-glutamyl-meso-2,6-diaminopimelate + D-Alanyl-D-alanine <=> ADP + Orthophosphate + UDP-N-acetylmuramoyl-L-alanyl-D-glutamyl-6-carboxy-L-lysyl-D-alanyl-D-alanine (R04617, EC 6.3.2.10). Catalysed by UDP-N-acetylmuramoyl-tripeptide--D-alanyl-D-alanine ligase: Cag_0051.
  L-Homoserine <=> L-Aspartate 4-semialdehyde. L-Homoserine + NAD+ <=> L-Aspartate 4-semialdehyde + NADH + H+ (R01773, EC 1.1.1.3). Catalysed by bifunctional aspartokinase / homoserine dehydrogenase 1: Cag_0142.
  L-Homoserine <=> L-Aspartate 4-semialdehyde. L-Homoserine + NADP+ <=> L-Aspartate 4-semialdehyde + NADPH + H+ (R01775, EC 1.1.1.3). Catalysed by bifunctional aspartokinase / homoserine dehydrogenase 1: Cag_0142.

Compounds on the reference map, across all species
Acetyl-CoA; 2-Oxoglutarate; L-Lysine; L-Aspartate; L-Homoserine; 2-Oxoadipate; L-Aspartate 4-semialdehyde; N6-(L-1,3-Dicarboxypropyl)-L-lysine; LL-2,6-Diaminoheptanedioate; meso-2,6-Diaminoheptanedioate; L-2-Aminoadipate; (R)-2-Hydroxybutane-1,2,4-tricarboxylate; 4-Phospho-L-aspartate; L-2-Amino-6-oxoheptanedioate; 2,3,4,5-Tetrahydrodipicolinate; (Z)-But-1-ene-1,2,4-tricarboxylate; L-2-Aminoadipate 6-semialdehyde; N6-Acetyl-LL-2,6-diaminoheptanedioate; N-Succinyl-LL-2,6-diaminoheptanedioate; N-Succinyl-2-L-amino-6-oxoheptanedioate; UDP-N-acetylmuramoyl-L-alanyl-gamma-D-glutamyl-meso-2,6-diaminopimelate; UDP-N-acetylmuramoyl-L-alanyl-D-glutamyl-6-carboxy-L-lysyl-D-alanyl-D-alanine; alpha-Aminoadipoyl-S-acyl enzyme; N-Acetyl-L-2-amino-6-oxopimelate; L-2-Aminoadipate adenylate; Homoisocitrate; L-Pyrrolysine; LysW-gamma-L-alpha-aminoadipate; LysW-gamma-L-alpha-aminoadipyl 6-phosphate; LysW-gamma-L-alpha-aminoadipate 6-semialdehyde; LysW-gamma-L-lysine; (2S,4S)-4-Hydroxy-2,3,4,5-tetrahydrodipicolinate; (2R,3R)-3-Methylornithine; (2R,3R)-3-Methylornithinyl-N6-lysine; (2R,3R)-3-Methylglutamyl-5-semialdehyde-N6-lysine

Related pathways
  Glycolysis / Gluconeogenesis; Citrate cycle (TCA cycle); Alanine, aspartate and glutamate metabolism; Glycine, serine and threonine metabolism; Lysine degradation; Peptidoglycan biosynthesis; Pyruvate metabolism
